# Glycerolipid metabolism - Ensifer canadensis
KEGG pathway ecaa00561
Organism: Ensifer canadensis (Prokaryotes > Bacteria > Alphaproteobacteria > Ensifer)
Projected from a reference pathway through KEGG orthologs, so not all of it need apply to this organism.
Class: Metabolism > Lipid metabolism

[Reactions]
  1-Acyl-sn-glycerol 3-phosphate => Phosphatidate. Phosphatidate + CoA <=> 1-Acyl-sn-glycerol 3-phosphate + Acyl-CoA (R02241, EC 2.3.1.51). Catalysed by 1-acyl-sn-glycerol-3-phosphate acyltransferase: J3R84_14225.
  UDP-glucose => UDP-6-sulfoquinovose. UDP-glucose + Sulfite <=> UDP-6-sulfoquinovose + H2O (R05775, EC 3.13.1.1). Catalysed by UDP-sulfoquinovose synthase: J3R84_14700.
  Glycerol => sn-Glycerol 3-phosphate. ATP + Glycerol <=> ADP + sn-Glycerol 3-phosphate (R00847, EC 2.7.1.30). Catalysed by glycerol kinase: glpK (J3R84_12580), J3R84_19585.
  Acyl phosphate + sn-Glycerol 3-phosphate => 1-Acyl-sn-glycerol 3-phosphate. Acyl phosphate + sn-Glycerol 3-phosphate <=> 1-Acyl-sn-glycerol 3-phosphate + Orthophosphate (R12241, EC 2.3.1.275). Catalysed by acyl phosphate:glycerol-3-phosphate acyltransferase: plsY (J3R84_05170).
  1,2-Diacyl-sn-glycerol => Phosphatidate. ATP + 1,2-Diacyl-sn-glycerol <=> ADP + Phosphatidate (R02240, EC 2.7.1.107). Catalysed by diacylglycerol kinase (ATP): J3R84_08365.
  Digalactosyl-diacylglycerol => 1,2-Diacyl-3-beta-D-galactosyl-sn-glycerol. Digalactosyl-diacylglycerol + H2O <=> 1,2-Diacyl-3-beta-D-galactosyl-sn-glycerol + D-Galactose (R04470, EC 3.2.1.22). Catalysed by alpha-galactosidase: J3R84_37105, J3R84_37130.
  Glycerone => Glycerone phosphate. Phosphoenolpyruvate + Glycerone <=> Pyruvate + Glycerone phosphate (R01012, EC 2.7.1.121). Catalysed by phosphoenolpyruvate---glycerone phosphotransferase subunit DhaK: dhaK (J3R84_21590), J3R84_21600; phosphoenolpyruvate---glycerone phosphotransferase subunit DhaL: dhaL (J3R84_21585), dhaL (J3R84_21595).
  D-Glyceraldehyde <=> D-Glycerate. D-Glyceraldehyde + NAD+ + H2O <=> D-Glycerate + NADH + H+ (R01752, EC 1.2.1.3). Catalysed by aldehyde dehydrogenase (NAD+): J3R84_13705, J3R84_21935, J3R84_25600, J3R84_34105, J3R84_34775.
  D-Glycerate => 2-Phospho-D-glycerate. D-Glycerate + ATP <=> 2-Phospho-D-glycerate + ADP (R08572, EC 2.7.1.165). Catalysed by glycerate 2-kinase: J3R84_17425, J3R84_25840.
  Glycerol <=> D-Glyceraldehyde. Glycerol + NADP+ <=> D-Glyceraldehyde + NADPH + H+ (R01041, EC 1.1.1.2). Catalysed by alcohol dehydrogenase (NADP+): J3R84_14385.
  Acyl-[acyl-carrier protein] => Acyl phosphate. Acyl-[acyl-carrier protein] + Orthophosphate <=> Acyl phosphate + Acyl-carrier protein (R12240, EC 2.3.1.274). Catalysed by phosphate acyltransferase: plsX (J3R84_04715).

[Compounds on the reference map, across all species]
UDP-glucose; Acyl-CoA; sn-Glycerol 3-phosphate; D-Glucose 1-phosphate; Glycerone phosphate; Glycerol; Fatty acid; Acyl-[acyl-carrier protein]; Glycerone; 3-Phospho-D-glycerate; D-Glycerate; Phosphatidate; Triacylglycerol; D-Glyceraldehyde; 2-Phospho-D-glycerate; 1,2-Diacyl-sn-glycerol; 1-Acyl-sn-glycerol 3-phosphate; 3-Hydroxypropanal; 1-Acylglycerol; Acyl phosphate; Propane-1,3-diol; 1,2-Diacyl-3-beta-D-galactosyl-sn-glycerol; 3-D-Glucosyl-1,2-diacylglycerol; 2-Acyl-3-O-(beta-D-galactosyl)-sn-glycerol; 1,2-Diacyl-3-[3-(alpha-D-N-acetylneuraminyl)-beta-D-galactosyl]-sn-glycerol; 3-beta-D-Galactosyl-sn-glycerol; Digalactosyl-diacylglycerol; Acyl1-monogalactosyl-diacylglycerol; Diglucosyldiacylglycerol; Glycerophosphoglycoglycerolipid; Lipoteichoic acid; 1,2-Diacyl-3-alpha-D-glucosyl-sn-glycerol; alpha-Kojibiosyldiacylglycerol; UDP-6-sulfoquinovose; Sulfoquinovosyldiacylglycerol; Glycerophosphoglycoglycerolipid; Lipoteichoic acid; 1,2-Diacyl-3-O-[beta-D-galactosyl-(1->6)-beta-D-galactosyl]-sn-glycerol

[Related pathways]
  Glycolysis / Gluconeogenesis; Fatty acid degradation; Glycerophospholipid metabolism
